EMBL GEMs Brevibacillus choshinensis DSM 8552: Alanine and Aspartate Metabolism
Organism: Brevibacillus choshinensis DSM 8552
8 reactions and 17 genes.
The model file names no subsystems; reactions are grouped by the subsystem or pathway that their identifiers have in BiGG, VMH, KEGG or MetaCyc, so a group may be only a fragment of its pathway.

1. Alanine racemase, EC 5.1.1.1
   L-Alanine <-> D-Alanine  (cytosol)
   Genes: WP_055747945.1

2. L-alanine transaminase, EC 2.6.1.2
   2-Oxoglutarate + L-Alanine <-> L-Glutamate + Pyruvate  (cytosol)
   Genes: WP_055745227.1 or WP_055745255.1 or WP_055747345.1

3. Aspartate transaminase, EC 2.6.1.1
   2-Oxoglutarate + L-Aspartate <-> L-Glutamate + Oxaloacetate  (cytosol)
   Genes: WP_055744220.1 or WP_055744775.1 or WP_055744859.1 or WP_055745031.1 or WP_055745255.1 or WP_055746263.1 or WP_055746447.1 or WP_055746791.1

4. E L-alanine-alpha-keto acid aminotransferase, EC 2.6.1.12
   L-Alanine + Oxaloacetate <-> L-Aspartate + Pyruvate  (cytosol)
   Genes: WP_055743555.1

5. Asparagine synthase (glutamine-hydrolysing), EC 6.3.5.4
   L-Aspartate + ATP + L-Glutamine + H2O -> AMP + L-Asparagine + L-Glutamate + H+ + Diphosphate  (cytosol)
   Genes: WP_055743224.1 or WP_055743362.1

6. L-asparaginase, EC 3.5.1.38
   L-Asparagine + H2O -> L-Aspartate + Ammonium  (cytosol)
   Genes: WP_055743565.1

7. L-aspartase, EC 4.3.1.1
   L-Aspartate -> Fumarate + Ammonium  (cytosol)
   Genes: WP_055746876.1

8. Aspartate semialdehyde dehydrogenase  irreversible, EC 1.2.1.11
   4-Phospho-L-aspartate + H+ + Nicotinamide adenine dinucleotide phosphate - reduced -> L-Aspartate 4-semialdehyde + Nicotinamide adenine dinucleotide phosphate + Phosphate  (cytosol)
   Genes: WP_083497051.1

Genes: WP_055747945.1, WP_055745227.1, WP_055745255.1, WP_055747345.1, WP_083497051.1, WP_055743565.1, WP_055743224.1, WP_055743362.1, WP_055746876.1, WP_055744220.1, WP_055744775.1, WP_055744859.1, WP_055745031.1, WP_055746263.1, WP_055746447.1, WP_055746791.1, WP_055743555.1